Ubiquinone and other terpenoid-quinone biosynthesis - Chenggangzhangella methanolivorans
KEGG pathway cmet00130
Organism: Chenggangzhangella methanolivorans (Prokaryotes > Bacteria > Alphaproteobacteria > Chenggangzhangella)
Projected from a reference pathway through KEGG orthologs, so not all of it need apply to this organism.
Only part of this genome's gene assignments is listed here.
Class: Metabolism > Metabolism of cofactors and vitamins

Reactions:
  4-Hydroxybenzoate + all-trans-Polyprenyl diphosphate => 4-Hydroxy-3-polyprenylbenzoate. all-trans-Polyprenyl diphosphate + 4-Hydroxybenzoate <=> 4-Hydroxy-3-polyprenylbenzoate + Diphosphate (R05000, EC 2.5.1.39). Catalysed by 4-hydroxybenzoate polyprenyltransferase: ubiA (K6K41_08990).
  4-Hydroxy-3-polyprenylbenzoate => 2-Polyprenylphenol. 2-Polyprenylphenol + CO2 <=> 4-Hydroxy-3-polyprenylbenzoate (R04985, EC 4.1.1.98). Catalysed by flavin prenyltransferase: K6K41_10815.
  2-Polyprenyl-6-hydroxyphenol => 2-Polyprenyl-6-methoxyphenol. 2-Polyprenyl-6-hydroxyphenol + S-Adenosyl-L-methionine <=> 2-Polyprenyl-6-methoxyphenol + S-Adenosyl-L-homocysteine (R08769, EC 2.1.1.222). Catalysed by 2-polyprenyl-6-hydroxyphenyl methylase / 3-demethylubiquinone-9 3-methyltransferase: ubiG (K6K41_11255).
  3-Demethylubiquinol => Ubiquinol. S-Adenosyl-L-methionine + 3-Demethylubiquinol <=> S-Adenosyl-L-homocysteine + Ubiquinol (R12657, EC 2.1.1.64). Catalysed by 2-polyprenyl-6-hydroxyphenyl methylase / 3-demethylubiquinone-9 3-methyltransferase: ubiG.
  Phylloquinone => Phylloquinol. Phylloquinone + NADH + H+ <=> Phylloquinol + NAD+ (R03816, EC 1.6.5.2). Catalysed by NAD(P)H dehydrogenase (quinone): K6K41_26160; NAD(P)H dehydrogenase (quinone): wrbA (K6K41_23250).
  Menaquinone => Menaquinol. Menaquinone + H+ + NADH <=> Menaquinol + NAD+ (R02964, EC 1.6.5.2). Catalysed by NAD(P)H dehydrogenase (quinone): K6K41_26160; NAD(P)H dehydrogenase (quinone): wrbA.
